Postmitotic nuclear pore complex (NPC) reformation

Organism: Dictyostelium discoideum
Source: Reactome R-DDI-9615933

Inferred computationally, by protein orthology, from the curated human pathway; names of forms and residue numbers follow that pathway's proteins.

Parent pathway: Nuclear Envelope (NE) Reassembly

Evidence (PubMed): 23498932, 26222742, 29119545, 25982429

Steps in order:

Step 1: RCC1 stimulates GDP to GTP exchange on RAN
RAN:GDP + GTP -> RAN:GTP + GDP
Compartment: cytosol
Catalysed by: RCC1 (DDB_G0278255) [chromosome], guanyl-nucleotide exchange factor activity
Where:
  RAN:GDP = complex of RAN (ranA), GDP
  RAN:GTP = complex of RAN (ranA), GTP
Evidence (PubMed): 10911995, 26222742, 25982429, 12494999
Followed by: step 2

Step 2: RAN:GTP recruits nuclear envelope (NE) membranes
2 Nuclear envelope vesicle [nuclear envelope] + RAN:GTP [cytosol] -> RAN:GTP:Nuclear envelope vesicles [nuclear envelope]
Where:
  RAN:GTP:Nuclear envelope vesicles = complex of 2 Nuclear envelope vesicle, RAN:GTP
Evidence (PubMed): 25982429, 11231159
Followed by: step 4

Step 3: Conjugation of SUMO1 to RANGAP1
RANGAP1 homodimer [nuclear envelope] + 2 SUMO1:C93-UBE2I [nucleoplasm] -> SUMO1:RANGAP1 homodimer [nuclear envelope] + 2 ubc9 [nucleoplasm]
Catalysed by: SUMO1:C93-UBE2I [nucleoplasm], SUMO transferase activity (active unit: ubc9)
Where:
  RANGAP1 homodimer = complex of 2 RANGAP1 (DDB_G0285563)
  SUMO1:C93-UBE2I = complex of SUMO1-C93-UBE2I (ubc9), Homologues of UBE2I-G97-SUMO1
  SUMO1-C93-UBE2I (ubc9): with S-(glycyl)-L-cysteine (Cys-Gly) at 93
  Homologues of UBE2I-G97-SUMO1 = any of UBE2I-G97-SUMO1 (DDB_G0267886), SUMO(2-97) {S-(glycyl)-L-cysteine (Cys-Gly) at 97}
  UBE2I-G97-SUMO1 (DDB_G0267886): with S-(glycyl)-L-cysteine (Cys-Gly) at 97
  SUMO1:RANGAP1 homodimer = complex of 2 monoSUMO1-K524-RANGAP1 (DDB_G0285563)
  monoSUMO1-K524-RANGAP1 (DDB_G0285563): with sumoylated lysine at 524
Evidence (PubMed): 18691969, 9497385, 9019411
Follows, from another pathway: Transfer of SUMO1 from E1 to UBE2I (UBC9) (in SUMO is transferred from E1 to E2 (UBE2I, UBC9))
Followed by: step 4

Step 4: RAN stimulates fusion of nuclear envelope (NE) membranes
RAN:GTP:Nuclear envelope vesicles [nuclear envelope] + H2O [cytosol] -> Fused nuclear envelope vesicles [nuclear envelope] + RAN:GDP [cytosol] + Pi [cytosol]
Catalysed by: SUMO1:RANGAP1 homodimer [nuclear envelope], GTPase activator activity
Evidence (PubMed): 11231159

Members (6): DDB_G0267886, DDB_G0278255, DDB_G0285563, SUMO, ranA, ubc9